# Nicotinate and nicotinamide metabolism - Caulobacter vibrioides NA1000
KEGG pathway ccs00760
Organism: Caulobacter vibrioides NA1000 (Prokaryotes > Bacteria > Alphaproteobacteria > Caulobacter)
Derived from the reference map by orthology, which does not show that the pathway is active here.
Class: Metabolism > Metabolism of cofactors and vitamins

NAD biosynthesis, aspartate => quinolinate => NAD (module M00115, partly present)
(1) L-Aspartate => Iminoaspartate. L-Aspartate + Oxygen <=> Iminoaspartate + Hydrogen peroxide (R00481, EC 1.4.3.16). Catalysed by L-aspartate oxidase: CCNA_03007.
(2) Iminoaspartate => Quinolinate. Reaction R04292. No gene is listed for this step.
(3) Quinolinate => Nicotinate D-ribonucleotide. Nicotinate D-ribonucleotide + Diphosphate + CO2 <=> Quinolinate + 5-Phospho-alpha-D-ribose 1-diphosphate (R03348, EC 2.4.2.19). Catalysed by nicotinate-nucleotide pyrophosphorylase (carboxylating): CCNA_03009.
(4) Nicotinate D-ribonucleotide <=> Deamino-NAD+. ATP + Nicotinate D-ribonucleotide <=> Diphosphate + Deamino-NAD+ (R03005, EC 2.7.7.18). Catalysed by nicotinate-nucleotide adenylyltransferase: CCNA_03544.
(5) Deamino-NAD+ => NAD+. ATP + Deamino-NAD+ + L-Glutamine + H2O <=> AMP + Diphosphate + NAD+ + L-Glutamate (R00257, EC 6.3.5.1). Catalysed by NAD+ synthase (glutamine-hydrolysing): nadE (CCNA_03734).

Further reactions
- Succinate semialdehyde => Succinate. Succinate semialdehyde + NAD+ + H2O <=> Succinate + NADH + H+ (R00713, EC 1.2.1.16). Catalysed by succinate-semialdehyde dehydrogenase / glutarate-semialdehyde dehydrogenase: CCNA_03242.
- Succinate semialdehyde => Succinate. Succinate semialdehyde + NADP+ + H2O <=> Succinate + NADPH + H+ (R00714, EC 1.2.1.16, 1.2.1.79). Catalysed by succinate-semialdehyde dehydrogenase / glutarate-semialdehyde dehydrogenase: CCNA_03242.
- Nicotinate D-ribonucleotide => Nicotinate D-ribonucleoside. Nicotinate D-ribonucleotide + H2O <=> Nicotinate D-ribonucleoside + Orthophosphate (R03346, EC 3.1.3.5). Catalysed by 5'/3'-nucleotidase: CCNA_02077.
- Deamino-NAD+ => Nicotinate D-ribonucleotide. Deamino-NAD+ + H2O <=> AMP + Nicotinate D-ribonucleotide (R03004, EC 3.6.1.22, 3.6.1.9). Catalysed by NAD+ diphosphatase: CCNA_00267; nucleoside triphosphate diphosphatase: CCNA_01821.
- NAD+ => Nicotinamide D-ribonucleotide. NAD+ + H2O <=> AMP + Nicotinamide D-ribonucleotide (R00103, EC 3.6.1.22, 3.6.1.9). Catalysed by NAD+ diphosphatase: CCNA_00267; nucleoside triphosphate diphosphatase: CCNA_01821.
- Nicotinamide D-ribonucleotide <=> NAD+. ATP + Nicotinamide D-ribonucleotide <=> Diphosphate + NAD+ (R00137, EC 2.7.7.18). Catalysed by nicotinate-nucleotide adenylyltransferase: CCNA_03544.
- NAD+ => NADP+. ATP + NAD+ <=> ADP + NADP+ (R00104, EC 2.7.1.23). Catalysed by NAD+ kinase: CCNA_01279.
- NAD+ => Nicotinamide. NAD+ + Histone N6-acetyl-L-lysine + H2O <=> Nicotinamide + Histone-L-lysine + O-Acetyl-ADP-ribose + H+ (R10633, EC 2.3.1.286). Catalysed by NAD-dependent protein deacetylase/lipoamidase: CCNA_03594.
- NAD+ => Nicotinamide. NAD+ + Protein N6-acetyl-L-lysine + H2O <=> Nicotinamide + Protein lysine + O-Acetyl-ADP-ribose + H+ (R10634, EC 2.3.1.286). Catalysed by NAD-dependent protein deacetylase/lipoamidase: CCNA_03594.
- NAD+ <=> NADP+. NADPH + NAD+ + H+ <=> NADP+ + NADH + H+ (R13176, EC 7.1.1.1). Catalysed by proton-translocating NAD(P)+ transhydrogenase subunit alpha: CCNA_03413, CCNA_03414; proton-translocating NAD(P)+ transhydrogenase subunit beta: CCNA_03412.
- Nicotinamide D-ribonucleotide => Nicotinate D-ribonucleotide. Nicotinamide D-ribonucleotide + H2O <=> Nicotinate D-ribonucleotide + Ammonia (R02322, EC 3.5.1.42). Catalysed by nicotinamide-nucleotide amidase: CCNA_01811, CCNA_02184.
- Nicotinamide D-ribonucleotide => Nicotinamide-beta-riboside. Nicotinamide D-ribonucleotide + H2O <=> Nicotinamide-beta-riboside + Orthophosphate (R02323, EC 3.1.3.5). Catalysed by 5'/3'-nucleotidase: CCNA_02077.

Other genes on the map
- CCNA_03006: quinolinate synthetase
